# Glyoxylate and dicarboxylate metabolism - Janthinobacterium lividum
KEGG pathway jlv00630
Organism: Janthinobacterium lividum (Prokaryotes > Bacteria > Betaproteobacteria > Janthinobacterium)
Genes are placed on KEGG's reference pathway by orthology. The organism may not use every step.
Class: Metabolism > Carbohydrate metabolism

[Glyoxylate cycle (module M00012, complete in this genome)]
Step 1: Acetyl-CoA + Oxaloacetate <=> Citrate. Citrate + CoA <=> Acetyl-CoA + H2O + Oxaloacetate (R00351, EC 2.3.3.1, 2.3.3.5). Catalysed by citrate synthase: G3257_15820, gltA (G3257_22100); 2-methylcitrate synthase: prpC (G3257_19195).
Step 2: Citrate <=> cis-Aconitate. Citrate <=> cis-Aconitate + H2O (R01325, EC 4.2.1.3). Catalysed by aconitate hydratase A / 2-methylisocitrate dehydratase: acnA (G3257_22150).
Step 3: cis-Aconitate <=> Isocitrate. Isocitrate <=> cis-Aconitate + H2O (R01900, EC 4.2.1.3). Catalysed by aconitate hydratase A / 2-methylisocitrate dehydratase: acnA.
Step 4: Isocitrate => Glyoxylate. Isocitrate <=> Succinate + Glyoxylate (R00479, EC 4.1.3.1). Catalysed by isocitrate/methylisocitrate lyase: G3257_06905.
Step 5: Acetyl-CoA + Glyoxylate <=> (S)-Malate. (S)-Malate + CoA <=> Acetyl-CoA + H2O + Glyoxylate (R00472, EC 2.3.3.9). Catalysed by malate synthase: G3257_17890.
Step 6: (S)-Malate <=> Oxaloacetate. (S)-Malate + NAD+ <=> Oxaloacetate + NADH + H+ (R00342, EC 1.1.1.37). Catalysed by malate dehydrogenase: G3257_22135.

[Further reactions]
  Acetyl-CoA => Acetoacetyl-CoA. 2 Acetyl-CoA <=> CoA + Acetoacetyl-CoA (R00238, EC 2.3.1.9). Catalysed by acetyl-CoA C-acetyltransferase: G3257_00760, G3257_02025.
  Acetoacetyl-CoA => (R)-3-Hydroxybutanoyl-CoA. (R)-3-Hydroxybutanoyl-CoA + NADP+ <=> Acetoacetyl-CoA + NADPH + H+ (R01977, EC 1.1.1.36). Catalysed by acetoacetyl-CoA reductase: phbB (G3257_02030), phbB (G3257_09985).
  2-Phosphoglycolate => Glycolate. 2-Phosphoglycolate + H2O <=> Glycolate + Orthophosphate (R01334, EC 3.1.3.18). Catalysed by phosphoglycolate phosphatase: G3257_04635, G3257_23745.
  Glycolate + Oxygen <=> Glyoxylate + Hydrogen peroxide (R00475, EC 1.1.3.15). Catalysed by glycolate dehydrogenase FAD-linked subunit: G3257_05380; glycolate dehydrogenase FAD-binding subunit: glcE (G3257_05385); glycolate dehydrogenase iron-sulfur subunit: glcF (G3257_05390).
  Hydrogen peroxide => Oxygen. 2 Hydrogen peroxide <=> Oxygen + 2 H2O (R00009, EC 1.11.1.6). Catalysed by catalase: G3257_05040, G3257_15605, G3257_24655.
  Glyoxylate + L-Glutamate => 2-Oxoglutarate + Glycine. Glycine + 2-Oxoglutarate <=> Glyoxylate + L-Glutamate (R00372, EC 2.6.1.-). Catalysed by 2-aminoadipate transaminase: G3257_10635.
  Glyoxylate => Glycine. L-Alanine + Glyoxylate <=> Pyruvate + Glycine (R00369, EC 2.6.1.-). Catalysed by 2-aminoadipate transaminase: G3257_10635.
  Glycine => L-Serine. 5,10-Methylenetetrahydrofolate + Glycine + H2O <=> Tetrahydrofolate + L-Serine (R00945, EC 2.1.2.1). Catalysed by glycine hydroxymethyltransferase: G3257_09075.
  Hydroxypyruvate => D-Glycerate. D-Glycerate + NAD+ <=> Hydroxypyruvate + NADH + H+ (R01388, EC 1.1.1.29, 1.1.1.81). Catalysed by glycerate dehydrogenase: G3257_19825; glyoxylate/hydroxypyruvate/2-ketogluconate reductase: G3257_18370; glyoxylate/hydroxypyruvate reductase: G3257_00960.
  Hydroxypyruvate => D-Glycerate. D-Glycerate + NADP+ <=> Hydroxypyruvate + NADPH + H+ (R01392, EC 1.1.1.79, 1.1.1.81). Catalysed by glyoxylate/hydroxypyruvate/2-ketogluconate reductase: G3257_18370; glyoxylate/hydroxypyruvate reductase: G3257_00960.
  Glycine => Ammonia. Glycine + Tetrahydrofolate + NAD+ <=> 5,10-Methylenetetrahydrofolate + Ammonia + CO2 + NADH + H+ (R01221, EC 1.4.1.27). Catalysed by glycine cleavage system P protein (glycine dehydrogenase): gcvP (G3257_13615); dihydrolipoyl dehydrogenase: G3257_00460, lpdA (G3257_22060), lpdA (G3257_24245); glycine cleavage system T protein (aminomethyltransferase): gcvT (G3257_13625); glycine cleavage system H protein: gcvH (G3257_13620).
  Formate <=> CO2. Formate + NAD+ <=> H+ + CO2 + NADH (R00519, EC 1.17.1.9). Catalysed by formate dehydrogenase major subunit: fdnG (G3257_20455); formate dehydrogenase iron-sulfur subunit: fdxH (G3257_20450); formate dehydrogenase subunit gamma: G3257_20445.
  Glycolate <=> Glyoxylate. Glycolate + NADP+ <=> Glyoxylate + NADPH + H+ (R00465, EC 1.1.1.79). Catalysed by glyoxylate/hydroxypyruvate/2-ketogluconate reductase: G3257_18370; glyoxylate/hydroxypyruvate reductase: G3257_00960.
  Glycolate => Glyoxylate. Glycolate + Acceptor <=> Glyoxylate + Reduced acceptor (R00476, EC 1.1.99.14). Catalysed by glycolate dehydrogenase FAD-linked subunit: G3257_05380; glycolate dehydrogenase FAD-binding subunit: glcE; glycolate dehydrogenase iron-sulfur subunit: glcF.
  Glycolate <=> Glyoxylate. Glycolate + NAD+ <=> Glyoxylate + NADH + H+ (R00717, EC 1.1.1.29). Catalysed by glycerate dehydrogenase: G3257_19825.
  L-Glutamate => L-Glutamine. ATP + L-Glutamate + Ammonia <=> ADP + Orthophosphate + L-Glutamine (R00253, EC 6.3.1.2). Catalysed by glutamine synthetase: G3257_27080.
  Hydroxypyruvate <=> 2-Hydroxy-3-oxopropanoate (R01394, EC 5.3.1.22). Catalysed by hydroxypyruvate isomerase: hyi (G3257_10010).
  D-Glycerate <=> 2-Hydroxy-3-oxopropanoate. D-Glycerate + NAD+ <=> 2-Hydroxy-3-oxopropanoate + NADH + H+ (R01745, EC 1.1.1.60). Catalysed by 2-hydroxy-3-oxopropionate reductase: G3257_28085.
  D-Glycerate <=> 2-Hydroxy-3-oxopropanoate. D-Glycerate + NADP+ <=> 2-Hydroxy-3-oxopropanoate + NADPH + H+ (R01747, EC 1.1.1.60). Catalysed by 2-hydroxy-3-oxopropionate reductase: G3257_28085.
  D-Glycerate => 2-Phospho-D-glycerate. D-Glycerate + ATP <=> 2-Phospho-D-glycerate + ADP (R08572, EC 2.7.1.165). Catalysed by glycerate 2-kinase: G3257_09670.
  Acetate => Acetyl-CoA. ATP + Acetate + CoA <=> AMP + Diphosphate + Acetyl-CoA (R00235, EC 6.2.1.1). Catalysed by acetyl-CoA synthetase: acs (G3257_06850).
  4-Hydroxy-2-oxoglutarate <=> Pyruvate + Glyoxylate (R00470, EC 4.1.3.42). Catalysed by 2-dehydro-3-deoxyphosphogluconate aldolase / (4S)-4-hydroxy-2-oxoglutarate aldolase: eda (G3257_01695), eda (G3257_23335).
  N-Formylderivatives => Formate. N-Formyl-L-glutamate + H2O <=> Formate + L-Glutamate (R00525, EC 3.5.1.68). Catalysed by N-formylglutamate deformylase: hutG (G3257_26545).
  N-Formylderivatives => Formate. 10-Formyltetrahydrofolate + H2O <=> Formate + Tetrahydrofolate (R00944, EC 3.5.1.10). Catalysed by formyltetrahydrofolate deformylase: purU (G3257_10180).
  meso-Tartaric acid <=> 2-Hydroxy-3-oxosuccinate. meso-Tartaric acid + NAD+ <=> 2-Hydroxy-3-oxosuccinate + NADH + H+ (R02545, EC 1.1.1.93). Catalysed by tartrate dehydrogenase/decarboxylase / D-malate dehydrogenase: G3257_06035.
  (R,R)-Tartaric acid <=> 2-Hydroxy-3-oxosuccinate. (R,R)-Tartaric acid + NAD+ <=> 2-Hydroxy-3-oxosuccinate + NADH + H+ (R06180, EC 1.1.1.93). Catalysed by tartrate dehydrogenase/decarboxylase / D-malate dehydrogenase: G3257_06035.

[Modules complete in this genome]
  Glyoxylate cycle (M00012)
  Glycine cleavage system (M00621)
